Organism: Marinobacter panjinensis. Proteins placed by automatic annotation (unreviewed entries).

Sub-pathway: L-valine from pyruvate
Step 1 of 4: acetolactate synthase (EC 2.2.1.6). Genes: ilvN (FDP08_19285, A0A4U6QR58), FDP08_19290 (A0A4U6QRP1), FDP08_18280 (A0A4U6QWH6)
  2 pyruvate + H(+) = (2S)-2-acetolactate + CO2 [RHEA:25249]
Step 2 of 4: ketol-acid reductoisomerase (NADP(+)) (EC 1.1.1.86); ketol-acid reductoisomerase [NAD(P)(+)] (EC 1.1.1.383). Genes: ilvC (FDP08_19280, A0A4U6QRS4)
  (2R)-2,3-dihydroxy-3-methylbutanoate + NADP(+) = (2S)-2-acetolactate + NADPH + H(+) [RHEA:22068]
  (2R,3R)-2,3-dihydroxy-3-methylpentanoate + NADP(+) = (S)-2-ethyl-2-hydroxy-3-oxobutanoate + NADPH + H(+) [RHEA:13493]
Step 3 of 4: dihydroxy-acid dehydratase (EC 4.2.1.9). Genes: ilvD (FDP08_16685, A0A4U6QTA9), ilvD (FDP08_11060, A0A4U6R8D0)
  (2R)-2,3-dihydroxy-3-methylbutanoate = 3-methyl-2-oxobutanoate + H2O [RHEA:24809]
  (2R,3R)-2,3-dihydroxy-3-methylpentanoate = (S)-3-methyl-2-oxopentanoate + H2O [RHEA:27694]
Step 4 of 4: branched-chain-amino-acid transaminase (EC 2.6.1.42). Genes: ilvE (FDP08_19800, A0A4U6QR19)
  L-isoleucine + 2-oxoglutarate = (S)-3-methyl-2-oxopentanoate + L-glutamate [RHEA:24801]
  L-leucine + 2-oxoglutarate = 4-methyl-2-oxopentanoate + L-glutamate [RHEA:18321]
  L-valine + 2-oxoglutarate = 3-methyl-2-oxobutanoate + L-glutamate [RHEA:24813]

Pathway: L-valine biosynthesis (amino-acid biosynthesis) in Marinobacter panjinensis.
